Organism: Winogradskyella flava. Proteins placed by automatic annotation (unreviewed entries).

Other members. Genes: H7F21_05270 (A0A842IPA7)

Pathway: UDP-alpha-D-xylose biosynthesis (nucleotide-sugar biosynthesis) in Winogradskyella flava.
